Lipoprotein biosynthesis (signal peptide cleavage) in Pseudoleptotrichia goodfellowii F0264

Class: Protein modification. Proteins placed by automatic annotation (unreviewed entries).

Other members. Genes: lspA (HMPREF0554_1330, D0GMB6)
